# Multi-process regulation > calcium-dependent signalling > CBL-CIPK calcium sensor and kinase complex > calcium sensor (CBL)

Organism: Punica granatum
Source: MapMan bin assignment (PLAZA 5.0)

Genes assigned to this bin (9):
PGR031G2966, PGR042G0841, PGR042G1508, PGR042G1243, PGR042G3146, PGR031G0658, PGR031G1703, PGR031G0620, PGR083G2081

Identifier: 27.7.6.1
Parent bin: Multi-process regulation > calcium-dependent signalling > CBL-CIPK calcium sensor and kinase complex
